Organism: Centipeda flueggei ATCC 43531. Proteins placed by automatic annotation (unreviewed entries).

Sub-pathway: S-adenosylmethioninamine from S-adenosyl-L-methionine
Step 1 of 1: adenosylmethionine decarboxylase (EC 4.1.1.50). Genes: speD (HMPREF0908_0842, C4V2X8)
  S-adenosyl-L-methionine + H(+) = S-adenosyl 3-(methylsulfanyl)propylamine + CO2 [RHEA:15981]

Pathway: S-adenosylmethioninamine biosynthesis (amine and polyamine biosynthesis) in Centipeda flueggei ATCC 43531.
